Lysine degradation in Yarrowia lipolytica CLIB122
Subsystem of iYali4 (Yarrowia_lipolytica_W29-GEM), a genome-scale metabolic model of Yarrowia lipolytica CLIB122. It holds 3 reactions and 3 genes.

reaction | equation | compartment | EC | gene rule | PMID
2-oxoadipate dehydrogenase | 2-oxoadipic acid + CoA + NAD → glutaryl-CoA + CO2 + NADH | mitochondrion | - | YALI0F23749g | -
crotonyl-CoA hydratase | crotonoyl-CoA + H2O ⇌ (S)-3-hydroxybutanoyl-CoA | mitochondrion | - | YALI0B10406g | -
(S)-3-Hydroxybutanoyl-CoA oxidoreductase | (S)-3-hydroxybutanoyl-CoA + NAD → acetoacetyl-CoA + H+ + NADH | mitochondrion | - | YALI0C08811g | -

Genes: YALI0F23749g, YALI0B10406g, YALI0C08811g